Organism: Caballeronia concitans. Proteins placed by automatic annotation (unreviewed entries).

Sub-pathway: CO(2) and formate from oxalate
Step 1 of 2: formyl-CoA transferase (EC 2.8.3.16). Genes: frc (AWB72_04646, A0A658R2V7)
  formyl-CoA + oxalate = oxalyl-CoA + formate [RHEA:16545]

Pathway: oxalate degradation (metabolic intermediate degradation) in Caballeronia concitans.
